Organism: Brenneria salicis ATCC 15712 = DSM 30166. Proteins placed by automatic annotation (unreviewed entries).

Sub-pathway: L-glutamate from L-proline
Step 2 of 2: L-glutamate gamma-semialdehyde dehydrogenase (EC 1.2.1.88); proline dehydrogenase (EC 1.5.5.2). Genes: DES54_11268 (A0A366I5A8)
  L-glutamate 5-semialdehyde + NAD(+) + H2O = L-glutamate + NADH + 2 H(+) [RHEA:30235]
  L-proline + a quinone = (S)-1-pyrroline-5-carboxylate + a quinol + H(+) [RHEA:23784]

Pathway: L-proline degradation into L-glutamate (amino-acid degradation) in Brenneria salicis ATCC 15712 = DSM 30166.
